UDP-alpha-D-xylose biosynthesis in Sporosarcina globispora

Class: Nucleotide-sugar biosynthesis. Proteins placed by automatic annotation (unreviewed entries).

Other members. Genes: AF332_17000 (A0A0M0GFW9)
